Pathway: Lipoic acid metabolism - Pseudoduganella albidiflava
KEGG pathway mali00785
Organism: Pseudoduganella albidiflava (Prokaryotes > Bacteria > Betaproteobacteria > Pseudoduganella)
Genes are placed on KEGG's reference pathway by orthology. The organism may not use every step.
Only part of this genome's gene assignments is listed here.
Class: Metabolism > Metabolism of cofactors and vitamins

Pyruvate oxidation, pyruvate => acetyl-CoA (module M00307, complete in this genome)
Step 1: Pyruvate + Thiamin diphosphate => 2-(alpha-Hydroxyethyl)thiamine diphosphate. Pyruvate + Thiamin diphosphate <=> 2-(alpha-Hydroxyethyl)thiamine diphosphate + CO2 (R00014, EC 1.2.4.1). Catalysed by pyruvate dehydrogenase E1 component: aceE (EYF70_03820).
Step 2: 2-(alpha-Hydroxyethyl)thiamine diphosphate + Enzyme N6-(lipoyl)lysine <=> [Dihydrolipoyllysine-residue acetyltransferase] S-acetyldihydrolipoyllysine + Thiamin diphosphate (R03270, EC 1.2.4.1). Catalysed by pyruvate dehydrogenase E1 component: aceE.
Step 3: [Dihydrolipoyllysine-residue acetyltransferase] S-acetyldihydrolipoyllysine => Acetyl-CoA + Enzyme N6-(dihydrolipoyl)lysine. Acetyl-CoA + Enzyme N6-(dihydrolipoyl)lysine <=> CoA + [Dihydrolipoyllysine-residue acetyltransferase] S-acetyldihydrolipoyllysine (R02569, EC 2.3.1.12). Catalysed by pyruvate dehydrogenase E2 component (dihydrolipoyllysine-residue acetyltransferase): aceF (EYF70_03825).
Alternative to steps 1-3: Pyruvate => Acetyl-CoA. Pyruvate + CoA + NAD+ <=> Acetyl-CoA + CO2 + NADH + H+ (R00209, EC 1.2.1.104). Catalysed by pyruvate dehydrogenase E1 component: aceE; dihydrolipoyl dehydrogenase: lpdA (EYF70_03830), lpdA (EYF70_05980); pyruvate dehydrogenase E2 component (dihydrolipoyllysine-residue acetyltransferase): aceF.
Step 4: Enzyme N6-(dihydrolipoyl)lysine <=> Enzyme N6-(lipoyl)lysine. Enzyme N6-(dihydrolipoyl)lysine + NAD+ <=> Enzyme N6-(lipoyl)lysine + NADH + H+ (R07618, EC 1.8.1.4). Catalysed by dihydrolipoyl dehydrogenase: lpdA.

Lipoic acid biosynthesis, plants and bacteria, octanoyl-ACP => dihydrolipoyl-E2/H (module M00881, complete in this genome)
Step 1: Octanoyl-[acp] => [Lipoyl-carrier protein E2]-N6-octanoyl-L-lysine. Octanoyl-[acp] + Lipoyl-carrier protein E2 <=> [Lipoyl-carrier protein E2]-N6-octanoyl-L-lysine + Acyl-carrier protein (R12427, EC 2.3.1.181). Catalysed by lipoyl(octanoyl) transferase: lipB (EYF70_29270).
Step 2: [Lipoyl-carrier protein E2]-N6-octanoyl-L-lysine => Enzyme N6-(dihydrolipoyl)lysine. [Lipoyl-carrier protein E2]-N6-octanoyl-L-lysine + [Fe-S] cluster scaffold protein carrying a [4Fe-4S]2+ cluster + 2 S-Adenosyl-L-methionine + 2 Reduced [2Fe-2S] ferredoxin + 8 H+ <=> Enzyme N6-(dihydrolipoyl)lysine + [Fe-S] cluster scaffold protein + 2 Hydrogen sulfide + 4 Fe2+ + 2 L-Methionine + 2 5'-Deoxyadenosine + 2 Oxidized [2Fe-2S] ferredoxin (R12423, EC 2.8.1.8). Catalysed by lipoyl synthase: lipA (EYF70_29275).
Step 3: From the substrate of step 1: Octanoyl-[acp] => [Glycine cleavage system H]-N6-octanoyl-L-lysine. Octanoyl-[acp] + Glycine cleavage system H <=> [Glycine cleavage system H]-N6-octanoyl-L-lysine + Acyl-carrier protein (R12428, EC 2.3.1.181). Catalysed by lipoyl(octanoyl) transferase: lipB.
Step 4: [Glycine cleavage system H]-N6-octanoyl-L-lysine => Dihydrolipoylprotein. [Glycine cleavage system H]-N6-octanoyl-L-lysine + [Fe-S] cluster scaffold protein carrying a [4Fe-4S]2+ cluster + 2 S-Adenosyl-L-methionine + 2 Reduced [2Fe-2S] ferredoxin + 8 H+ <=> Dihydrolipoylprotein + [Fe-S] cluster scaffold protein + 2 Hydrogen sulfide + 4 Fe2+ + 2 L-Methionine + 2 5'-Deoxyadenosine + 2 Oxidized [2Fe-2S] ferredoxin (R12424, EC 2.8.1.8). Catalysed by lipoyl synthase: lipA.

Glycine cleavage system (module M00621, complete in this genome)
Step 1: Glycine + Lipoylprotein <=> [Protein]-S8-aminomethyldihydrolipoyllysine + CO2 (R03425, EC 1.4.4.2). Catalysed by glycine cleavage system P protein (glycine dehydrogenase): gcvP (EYF70_09930).
Step 2: [Protein]-S8-aminomethyldihydrolipoyllysine + Tetrahydrofolate <=> Dihydrolipoylprotein + 5,10-Methylenetetrahydrofolate + Ammonia (R04125, EC 2.1.2.10). Catalysed by glycine cleavage system T protein (aminomethyltransferase): gcvT (EYF70_09940).
Step 3: Dihydrolipoylprotein <=> Lipoylprotein. Dihydrolipoylprotein + NAD+ <=> Lipoylprotein + NADH + H+ (R03815, EC 1.8.1.4). Catalysed by dihydrolipoyl dehydrogenase: lpdA.
Step 4: From the substrate of step 2: Glycine + Tetrahydrofolate => Ammonia + 5,10-Methylenetetrahydrofolate. Glycine + Tetrahydrofolate + NAD+ <=> 5,10-Methylenetetrahydrofolate + Ammonia + CO2 + NADH + H+ (R01221, EC 1.4.1.27). Catalysed by glycine cleavage system P protein (glycine dehydrogenase): gcvP; dihydrolipoyl dehydrogenase: lpdA; glycine cleavage system T protein (aminomethyltransferase): gcvT; glycine cleavage system H protein: gcvH (EYF70_09935).

Further reactions
2-Oxoglutarate + Thiamin diphosphate => 3-Carboxy-1-hydroxypropyl-ThPP. 2-Oxoglutarate + Thiamin diphosphate <=> 3-Carboxy-1-hydroxypropyl-ThPP + CO2 (R00621, EC 1.2.4.2). Catalysed by 2-oxoglutarate dehydrogenase E1 component: EYF70_05965.
3-Carboxy-1-hydroxypropyl-ThPP + Enzyme N6-(lipoyl)lysine <=> [Dihydrolipoyllysine-residue succinyltransferase] S-succinyldihydrolipoyllysine + Thiamin diphosphate (R03316, EC 1.2.4.2). Catalysed by 2-oxoglutarate dehydrogenase E1 component: EYF70_05965.
[Dihydrolipoyllysine-residue succinyltransferase] S-glutaryldihydrolipoyllysine => Enzyme N6-(dihydrolipoyl)lysine + Glutaryl-CoA. Glutaryl-CoA + Enzyme N6-(dihydrolipoyl)lysine <=> CoA + [Dihydrolipoyllysine-residue succinyltransferase] S-glutaryldihydrolipoyllysine (R02571, EC 2.3.1.61). Catalysed by 2-oxoglutarate dehydrogenase E2 component (dihydrolipoamide succinyltransferase): odhB (EYF70_05970).
[Dihydrolipoyllysine-residue succinyltransferase] S-succinyldihydrolipoyllysine => Succinyl-CoA + Enzyme N6-(dihydrolipoyl)lysine. Succinyl-CoA + Enzyme N6-(dihydrolipoyl)lysine <=> CoA + [Dihydrolipoyllysine-residue succinyltransferase] S-succinyldihydrolipoyllysine (R02570, EC 2.3.1.61). Catalysed by 2-oxoglutarate dehydrogenase E2 component (dihydrolipoamide succinyltransferase): odhB.

Modules complete in this genome
Glycine cleavage system (M00621)
Pyruvate oxidation, pyruvate => acetyl-CoA (M00307)
Lipoic acid biosynthesis, plants and bacteria, octanoyl-ACP => dihydrolipoyl-E2/H (M00881)
